# Rpl4-ps1
Organism: Rattus norvegicus (translated from human by orthology)
Identifier: A0A8I6ASF5

Regulation collected from pathway and interaction resources:
- A6HJQ8 acts on Rpl4-ps1 [CancerCellMap, HPRD, NetPath, PhosphoPoint, SPIKE, Wang; PMID 14743216, 17145710]
- Map3k1 acts on Rpl4-ps1 [NetPath, PhosphoPoint, SPIKE, Wang; PMID 14743216, 17145710]
- Signalling regulators without a cited paper, each activates Rpl4-ps1: Cxcl12, Eif5b, Eif6 [Wang]
- E2f4 regulates transcription of Rpl4-ps1 [HTRIdb; PMID 17531812]
- Foxp3 regulates transcription of Rpl4-ps1 [HTRIdb; PMID 20554955]
- Binding partners, no direction known: A0A8I5ZPM1 [HINT, IntAct, Wang; PMID 33961781, 35271311, 30021884]; A0A8I6AM85 [IntAct, Wang; PMID 30021884]; A0A8I6G4V0 [HINT, Wang; PMID 26496610, 35271311]; A0A8I6G5N0 [HINT, IntAct, Wang; PMID 33961781, 35271311, 30021884]; A0A8J8YIF6 [HINT, Wang; PMID 33961781, 35271311]; AABR07072440.1 [HINT, Wang; PMID 33961781, 35271311]; LOC100365839 [HINT, Wang; PMID 33961781, 35271311]; LOC103694242 [HINT, Wang; PMID 23636399, 25901680, 25957688, 27665925, 29143818, 31080011, 31160784, 32268098, 32601485, 32669547, 32680882, 32687489, 33009412, 33479117, 35271311, 35674491, 36259929, 36302773, 36909531, 37020024, 37410842, 37491604, 37992713, 38227611, 38383785, 38383789]; Ndrg1 [HPRD, SPIKE; PMID 17220478, 17145710]; Pa2g4 [HINT, SPIKE; PMID 15064750, 35271311, 17145710]; Q6MG87 [HPRD, SPIKE; PMID 14667819, 16189514]; Rpl10 [HINT, Wang; PMID 26496610, 35271311]; Rpl11 [HINT, Wang; PMID 33961781, 35271311]; Rpl18 [HINT, IntAct, Wang; PMID 23636399, 25901680, 25957688, 27665925, 29143818, 31080011, 31160784, 32268098, 32601485, 32669547, 32680882, 32687489, 33009412, 33479117, 33961781, 35271311, 35674491, 36259929, 36302773, 36909531, 37020024, 37410842, 37491604, 37992713, 38227611, 38383785, 38383789, 30021884]; Rpl26-ps1 [HINT, Wang; PMID 23636399, 25901680, 25957688, 27665925, 29143818, 31080011, 31160784, 32268098, 32601485, 32669547, 32680882, 32687489, 33009412, 33479117, 35271311, 35674491, 36259929, 36909531, 37020024, 37410842, 37491604, 37992713, 38227611, 38383785, 38383789]; Rpl26-ps2 [HINT, Wang; PMID 23636399, 25901680, 25957688, 27665925, 29143818, 31080011, 31160784, 32268098, 32601485, 32669547, 32680882, 32687489, 33009412, 33479117, 35271311, 35674491, 36259929, 36909531, 37020024, 37410842, 37491604, 37992713, 38227611, 38383785, 38383789]; Rpl27al5 [HINT, Wang; PMID 25957688, 27665925, 29143818, 31080011, 31160784, 32268098, 32601485, 32669547, 32680882, 32687489, 33479117, 35271311, 35674491, 36259929, 37020024, 37410842, 38383785]; Rpl27al7 [HINT, Wang; PMID 25957688, 27665925, 29143818, 31080011, 31160784, 32268098, 32601485, 32669547, 32680882, 32687489, 33479117, 35271311, 35674491, 36259929, 37020024, 37410842, 38383785]; Rpl28 [HINT, IntAct, Wang; PMID 23636399, 25901680, 25957688, 27665925, 29143818, 31080011, 31160784, 32268098, 32601485, 32669547, 32680882, 32687489, 33009412, 33479117, 33961781, 35674491, 36259929, 36302773, 36909531, 37020024, 37410842, 37491604, 37992713, 38227611, 38383785, 38383789, 30021884]; Rpl30 [HINT, Wang; PMID 33961781, 35271311]; Rpl35 [HINT, Wang; PMID 33961781, 35271311]; Rpl36l3 [HINT, Wang; PMID 33961781, 35271311]; Rpl5 [HINT, Wang; PMID 25866880, 35271311]; Rpl6 [HINT, Wang; PMID 23636399, 25901680, 25957688, 27665925, 29143818, 31080011, 31160784, 32268098, 32601485, 32669547, 32680882, 32687489, 33009412, 33479117, 33961781, 35674491, 36259929, 36302773, 36909531, 37020024, 37410842, 37491604, 37992713, 38227611, 38383785, 38383789]; Rpl7a [HINT, Wang; PMID 33961781, 35271311]; Rpl8 [HINT, Wang; PMID 33961781, 35271311]; Rplp0 [HINT, Wang; PMID 33961781, 35271311]; Rplp2 [HINT, Wang; PMID 33961781, 35271311]; Rplp2l2 [HINT, Wang; PMID 33961781, 35271311]; Rplp2l3 [HINT, Wang; PMID 33961781, 35271311]
- Binding partners, no direction known: Rps20 [HINT, IntAct, Wang; PMID 25866880, 35271311]; Rps20l2 [HINT, IntAct, Wang; PMID 25866880, 35271311]; Rps20l4 [HINT, IntAct, Wang; PMID 25866880, 35271311]; Rps3a [HINT, Wang; PMID 33961781, 35271311]; Rps6 [HINT, Wang; PMID 25866880, 33961781, 35271311]